MapMan bin: Photosynthesis > photorespiration > phosphoglycolate phosphatase
Species: Trifolium pratense
Database: MapMan bin assignment (PLAZA 5.0)
Identifier: 1.3.1
Parent bin: Photosynthesis > photorespiration

Genes assigned to this bin (3):
- TPR.G31016
- TPR.G17531
- TPR.G22754
